Pathway: Cysteine and methionine metabolism - Nocardiopsis moroccensis ZS3416R2A
KEGG pathway nmor00270
Organism: Nocardiopsis moroccensis ZS3416R2A (Prokaryotes > Bacteria > Actinomycetota > Streptosporangiales)
Genes are placed on KEGG's reference pathway by orthology. The organism may not use every step.
Only part of this genome's gene assignments is listed here.
Class: Metabolism > Amino acid metabolism

Reactions
- L-Methionine => S-Adenosyl-L-methionine. Orthophosphate + Diphosphate + S-Adenosyl-L-methionine <=> ATP + L-Methionine + H2O (R00177, EC 2.5.1.6). Catalysed by S-adenosylmethionine synthetase: metK (ACUKCB_11930).
- L-Homocysteine => L-Methionine. S-Methyl-L-methionine + L-Homocysteine <=> 2 L-Methionine (R11063, EC 2.1.1.10). Catalysed by homocysteine S-methyltransferase: mmuM (ACUKCB_02570).
- (S)-2-Aminobutanoate => gamma-L-Glutamyl-L-2-aminobutyrate. ATP + L-Glutamate + (S)-2-Aminobutanoate <=> ADP + Orthophosphate + gamma-L-Glutamyl-L-2-aminobutyrate (R10993, EC 6.3.2.2). Catalysed by glutamate---cysteine ligase: egtA (ACUKCB_01340).
